Methylamine degradation in Pseudooceanicola algae

Class: One-carbon metabolism. Proteins placed by automatic annotation (unreviewed entries).

Other members. Genes: PSAL_033170 (A0A418SCK6)
